Base excision repair - Actinacidiphila bryophytorum
KEGG pathway abry03410
Organism: Actinacidiphila bryophytorum (Prokaryotes > Bacteria > Actinomycetota > Actinacidiphila)
The steps and any description are KEGG's general ones. This genome's genes are matched to them by orthology.
Class: Genetic Information Processing > Replication and repair

Genes
  nth (NYE86_33905): endonuclease III [K10773; EC 3.2.2.-, 4.2.99.18]
  NYE86_13985: uracil-DNA glycosylase [K03648; EC 3.2.2.27]
  ung (NYE86_14755): uracil-DNA glycosylase [K03648; EC 3.2.2.27]
  NYE86_32600: A/G-specific adenine glycosylase [K03575; EC 3.2.2.31]
  NYE86_08925: Fpg/Nei family DNA glycosylase [K10563; EC 3.2.2.23, 4.2.99.18]
  mutM (NYE86_26950): bifunctional DNA-formamidopyrimidine glycosylase/DNA-(apurinic or apyrimidinic site) lyase [K10563; EC 3.2.2.23, 4.2.99.18]
  NYE86_06585: Fpg/Nei family DNA glycosylase [K05522; EC 3.2.2.-, 4.2.99.18]
  NYE86_26150: DNA glycosylase [K05522; EC 3.2.2.-, 4.2.99.18]
  NYE86_04455: helix-turn-helix domain-containing protein [K13529; EC 3.2.2.21]
  NYE86_12860: helix-turn-helix domain-containing protein [K13529; EC 3.2.2.21]
  NYE86_29410: DNA-3-methyladenine glycosylase I [K01246; EC 3.2.2.20]
  mug (NYE86_16090): G/U mismatch-specific DNA glycosylase [K03649; EC 3.2.2.28]
  NYE86_20410: uracil-DNA glycosylase [K21929; EC 3.2.2.27]
  NYE86_24070: exodeoxyribonuclease III [K01142; EC 3.1.11.2]
  NYE86_24350: exodeoxyribonuclease III [K01142; EC 3.1.11.2]
  polA (NYE86_09820): DNA polymerase I [K02335; EC 2.7.7.7]
  ligA (NYE86_27325): NAD-dependent DNA ligase LigA [K01972; EC 6.5.1.2]
